sporopollenin precursors biosynthesis

Organism: Cannabis sativa Purple Kush
Source: Csativa_pkCyc enzyme list, placed on PMN pathways by enzyme name (computationally predicted pathway/genome database)

Reaction steps:
1. lauroyl-CoA + H2O => H+ + laurate + coenzyme A (EC 3.1.2.2; RXN-9627)
   no enzyme is linked to this step in the database
2. laurate + NADPH + dioxygen + H+ => 7-hydroxylaurate + NADP+ + H2O (EC 1.14.13.206; RXN-12186)
   no enzyme is linked to this step in the database
3. coenzyme A + 7-hydroxylaurate + ATP => 7-hydroxylauroyl-CoA + diphosphate + AMP (EC 6.2.1.3; RXN-12184)
   no enzyme is linked to this step in the database
4. 7-hydroxylauroyl-CoA + 3 malonyl-CoA + 2 H+ => 2-(8-hydroxy-2-oxotridecyl)-6-oxopyran-4-olate + 3 CO2 + 4 coenzyme A (RXN-16407)
   enzyme: tetraketide alpha-pyrone synthase, encoded by PK14984.1
5. 2-(8-hydroxy-2-oxotridecyl)-6-oxopyran-4-olate + NADPH + H+ => 2-(2,8-dihydroxytridecyl)-6-oxopyran-4-olate + NADP+ (EC 1.1.1; RXN-16406)
   enzyme: tetraketide alpha-pyrone reductase, encoded by PK03551.1
6. 7-hydroxylauroyl-CoA + 2 NADPH + 2 H+ => dodecane-1,7-diol + coenzyme A + 2 NADP+ (EC 1.2.1.84; RXN-16408)
   no enzyme is linked to this step in the database
   follows step 3
7. stearoyl-CoA + H2O => H+ + stearate + coenzyme A (EC 3.1.2.2; RXN-9624)
   no enzyme is linked to this step in the database
8. stearate + dioxygen + a reduced [NADPH-hemoprotein reductase] => 18-hydroxystearate + an oxidized [NADPH-hemoprotein reductase] + H2O (EC 1.14.14.80; RXN-16399)
   no enzyme is linked to this step in the database
9. 18-hydroxystearate + coenzyme A + ATP => 18-hydroxystearoyl-CoA + diphosphate + AMP (EC 6.2.1.3; RXN-16401)
   no enzyme is linked to this step in the database
10. 18-hydroxystearoyl-CoA + 2 NADPH + 2 H+ => 1,18-octadecane-diol + coenzyme A + 2 NADP+ (EC 1.2.1.84; RXN-16405)
   no enzyme is linked to this step in the database
11. oleoyl-CoA + H2O => H+ + oleate + coenzyme A (EC 3.1.2.2; RXN-9666)
   no enzyme is linked to this step in the database
12. oleate + dioxygen + a reduced [NADPH-hemoprotein reductase] => 18-hydroxyoleate + an oxidized [NADPH-hemoprotein reductase] + H2O (EC 1.14.14.80; RXN-16400)
   no enzyme is linked to this step in the database
13. 18-hydroxyoleate + coenzyme A + ATP => 18-hydroxyoleoyl-CoA + diphosphate + AMP (EC 6.2.1.3; RXN-16402)
   no enzyme is linked to this step in the database
14. 18-hydroxyoleoyl-CoA + 2 NADPH + 2 H+ => (9Z)-octadec-9-ene-1,18-diol + coenzyme A + 2 NADP+ (EC 1.2.1.84; RXN-16404)
   no enzyme is linked to this step in the database
15. palmitoyl-CoA + H2O => H+ + palmitate + coenzyme A (EC 3.1.2.2; PALMITOYL-COA-HYDROLASE-RXN)
   enzyme: palmitoyl-CoA thioesterase, encoded by PK24959.1, PK18325.1, PK02575.1, PK16851.1
16. palmitate + dioxygen + a reduced [NADPH-hemoprotein reductase] => 16-hydroxypalmitate + an oxidized [NADPH-hemoprotein reductase] + H2O (EC 1.14.14.80; RXN-16398)
   no enzyme is linked to this step in the database
17. 16-hydroxypalmitate + coenzyme A + ATP => 16-hydroxypalmitoyl-CoA + diphosphate + AMP (EC 6.2.1.3; RXN-16389)
   no enzyme is linked to this step in the database
18. 16-hydroxypalmitoyl-CoA + 2 NADPH + 2 H+ => 1,16-hexadecane-diol + coenzyme A + 2 NADP+ (EC 1.2.1.84; RXN-16403)
   no enzyme is linked to this step in the database

Genes (6): PK14984.1, PK03551.1, PK24959.1, PK18325.1, PK02575.1, PK16851.1

Identifier: PWY-6733
Synonyms: sporopollenin monomer biosynthesis
Pathway class: Metabolic Clusters; Plant Cell Structures
Evidence in the reference record: experimental
References: PMID 21193572

Summary (from the reference record of this pathway):
Sporopollenin is a complex polymer that constitutes the outer (exine) layer of spores and pollen wall. The sporopollenin polymer confers on the exine physical strength, chemical inertness and elasticity. The chemical composition of sporopollenin remains poorly characterized due to its extreme resistance to chemical and biological degradations. However limited data indicates the presence of aliphatic polyhydroxy compounds and phenolic hydroxyl groups [PMID 14713155]. Several genes and their encoded enzymes involved in sporopollenin biosynthesis have been identified in the recent years [PMID 21193572, 19700560, 21193570, 17496121, 19218397]. The genetic and biochemical data further suggest that sporopollenin components include hydroxylated fatty acids and their derived tetraketide α-pyrones. The sporopollenin components are presumably coupled with ester and ether linkages. Nonetheless, the exact chemical nature of the sporopollenin polymer and its components still remains to be elucidated. For example, although in vitro enzyme characterization supports the presence of tetraketide α-pyrones but their occurrence in Arabidopsis has not been reported. CYP704B1, CYP703A2, ACOS5, PKSA, PKSB, TKPR1 and TKPR2 are tightly co-expressed.
